MapMan bin: Cell cycle organisation > organellar DNA replication > DNA recombination > Holliday junction resolvase (MOC1)
Species: Durio zibethinus
Database: MapMan bin assignment (PLAZA 5.0)
Identifier: 13.5.7.3
Parent bin: Cell cycle organisation > organellar DNA replication > DNA recombination

Genes assigned to this bin (2):
- Duzib150G0064
- Duzib168G2273
